Pyrimidine biosynthesis in Candidate division WOR-3 bacterium

Genome GCA_020341755.1 (Other_Bacteria); 8 of 10 orthologous groups present.

- AllB, Dihydroorotase (COG0044; EC 3.5.2.3): JSW02_02645 (UCC12452.1, 151 aa)
  (S)-dihydroorotate + H2O = N-carbamoyl-L-aspartate + H(+)
- PyrD, Dihydroorotate dehydrogenase (COG0167; EC 1.3.5.2): JSW02_01015 (UCC12144.1, 287 aa)
  (S)-dihydroorotate + a quinone = orotate + a quinol
- PyrE, Orotate phosphoribosyltransferase (COG0461; EC 2.4.2.10): JSW02_01005 (UCC12142.1, 182 aa)
  orotidine 5'-phosphate + diphosphate = orotate + 5-phospho-alpha-D-ribose 1-diphosphate
- PyrF, Orotidine-5'-phosphate decarboxylase (COG0284; EC 4.1.1.23): JSW02_01010 (UCC12143.1, 245 aa)
  orotidine 5'-phosphate + H(+) = UMP + CO2
- Adk, Adenylate kinase (COG0563; EC 2.7.4.3): JSW02_02985 (UCC12514.1, 218 aa)
  AMP + ATP = 2 ADP
- PyrH, Uridylate kinase (COG0528; EC 2.7.4.22): JSW02_00400 (UCC12029.1, 258 aa)
  UMP + ATP = UDP + ADP
- Ndk, Nucleoside diphosphate kinase (COG0105; EC 2.7.4.6): JSW02_05455 (UCC12974.1, 139 aa)
  (1) a ribonucleoside 5'-diphosphate + ATP = a ribonucleoside 5'-triphosphate + ADP. (2) a 2'-deoxyribonucleoside 5'-diphosphate + ATP = a 2'-deoxyribonucleoside 5'-triphosphate + ADP
- PyrG, CTP synthase (UTP-ammonia lyase) (COG0504; EC 6.3.4.2): JSW02_05135 (UCC12910.1, 534 aa)
  UTP + L-glutamine + ATP + H2O = CTP + L-glutamate + ADP + phosphate + 2 H(+)
Not found in this genome: PyrB (COG0540), PyrC (COG0418)
